Organism: Tatumella morbirosei. Proteins placed by automatic annotation (unreviewed entries).

Sub-pathway: (R)-lactate from methylglyoxal
Step 1 of 2: lactoylglutathione lyase (EC 4.4.1.5). Genes: HA49_11670 (A0A095T828)
  (R)-S-lactoylglutathione = methylglyoxal + glutathione [RHEA:19069]
Step 2 of 2: hydroxyacylglutathione hydrolase (EC 3.1.2.6). Genes: gloB (HA49_18225, A0A095VD91)
  an S-(2-hydroxyacyl)glutathione + H2O = a 2-hydroxy carboxylate + glutathione + H(+) [RHEA:21864]

Not placed at a step:
Other members. Genes: HA49_19530 (A0A095T136)

Pathway: methylglyoxal degradation (secondary metabolite metabolism) in Tatumella morbirosei.
